One subsystem of Hypericibacter-adhaerens (paromita98/RECONSTRUCTION-OF-GENOME-SCALE-METABOLIC-MODEL), a genome-scale metabolic model of Hypericibacter adhaerens: 5 reactions and 2 genes.

1. Palmitoyl-CoA:L-serine C-palmitoyltransferase (decarboxylating), EC 2.3.1.50
   H+ + L-Serine + Palmitoyl-CoA → CO2 + CoA + 3-Dehydrosphinganine  (cytosol)
   Genes: NZ_CP042582_1_2678532_2679731

2. Acyl-CoA:sphingosine N-acyltransferase, EC 2.3.1.24
   Acyl-CoA + Sphingoid → 2 H+ + CoA + Ceramide  (cytosol)
   Genes: NZ_CP042582_1_4445032_4445850

3. Acyl-CoA:sphingosine N-acyltransferase, EC 2.3.1.24
   Acyl-CoA + Sphingosyl-phosphocholine → 2 H+ + CoA + Sphingomyelin  (cytosol)
   Genes: NZ_CP042582_1_4445032_4445850

4. acyl-CoA:sphingosine N-acyltransferase, EC 2.3.1.24
   Acyl-CoA + Sphinganine → 2 H+ + CoA + Dihydroceramide  (cytosol)
   Genes: NZ_CP042582_1_4445032_4445850

5. Acyl-CoA: phytosphingosine N-acyltransferase, EC 2.3.1.24
   Phytosphingosine + C26-CoA → H+ + CoA + Ceramide II  (cytosol)
   Genes: NZ_CP042582_1_4445032_4445850

Genes: NZ_CP042582_1_2678532_2679731, NZ_CP042582_1_4445032_4445850

Subsystem: sphingolipid biosynthesis (plants)